FAD biosynthesis in Stenotrophomonas koreensis

Class: Cofactor biosynthesis. Proteins placed by automatic annotation (unreviewed entries).

Sub-pathway: FAD from FMN
Step 1 of 1: FAD synthase (EC 2.7.7.2); riboflavin kinase (EC 2.7.1.26). Genes: ABB25_02680 (A0A0R0BR45)
  FMN + ATP + H(+) = FAD + diphosphate [RHEA:17237]
  riboflavin + ATP = FMN + ADP + H(+) [RHEA:14357]
